Type III secretion system in Thermodesulfovibrio yellowstonii DSM 11347

Genome GCF_000020985.1 (Other_Bacteria); 6 of 37 orthologous groups present.

- FlgN, Flagellar biosynthesis/type III secretory pathway chaperone FlgN (COG3418): THEYE_RS10135 (WP_012545745.1, 146 aa)
- MltE, Lytic murein transglycosylase or regulatory protein (may contain LysM/invasin domain), includes type III secretion system proteins IagB/IpgF/YsaH (COG0741): THEYE_RS02800 (WP_164924821.1, 229 aa), THEYE_RS03015 (WP_012546425.1, 403 aa), THEYE_RS03095 (WP_012546396.1, 636 aa)
- SctL, Flagellar biosynthesis/Type III secretion system stator protein FliH/YscL/OrgB/HrpE, SctL family (COG1317): THEYE_RS01330 (WP_164924799.1, 220 aa)
- SctN, Flagellar biosynthesis/Type III secretion system ATPase FliI/YscN/InvC/EscN, SctN family (COG1157): THEYE_RS01335 (WP_012545917.1, 437 aa)
- SctQ, Flagellar biosynthesis/Type III secretion system protein FliN/YscQ/SpaO/HrcQ, SctQ family (COG1886): THEYE_RS10260 (WP_012546327.1, 139 aa)
- YlqH, Type III secretion system substrate exporter, FlhB-like (COG2257): THEYE_RS00095 (WP_012545507.1, 88 aa)
Not found in this genome: LcrH (COG6021), LcrQ (COG6030), SctA (COG6009), SctB (COG6010), SctD (COG6011), SctE (COG5613), SctF (COG6012), SctG (COG3126), SctI (COG6013), SctJ (COG4669), SctK (COG6014), SctO (COG6015), SctP (COG6016), SctR (COG4790), SctS (COG4794), SctT (COG4791), SctU (COG4792), SctV (COG4789), SctW (COG6017), SycN (COG6023), TyeA (COG6024), YopE (COG6025), YopH (COG5599), YopM (COG4886), YopP (COG6026), YopR (COG6028), YopT (COG6029), YscB (COG6020), YscE (COG6019), YscG (COG6018), YscX (COG6022)
